A KEGG organism pathway
Organism: Capnocytophaga canimorsus (Prokaryotes > Bacteria > Bacteroidota > Capnocytophaga)
Projected from a reference pathway through KEGG orthologs, so not all of it need apply to this organism.

Reactions
- L-Tyrosine <=> 3-(4-Hydroxyphenyl)pyruvate. L-Tyrosine + 2-Oxoglutarate <=> 3-(4-Hydroxyphenyl)pyruvate + L-Glutamate (R00734, EC 2.6.1.1, 2.6.1.9). Catalysed by aspartate aminotransferase: Ccan_13360, Ccan_18440; histidinol-phosphate aminotransferase: Ccan_23220.
- Prephenate => 3-(4-Hydroxyphenyl)pyruvate. Prephenate + NAD+ <=> 3-(4-Hydroxyphenyl)pyruvate + CO2 + NADH + H+ (R01728, EC 1.3.1.12). Catalysed by prephenate dehydrogenase: Ccan_05360.

The pathway described above: Novobiocin biosynthesis - Capnocytophaga canimorsus
KEGG pathway ccm00401
Class: Metabolism > Biosynthesis of other secondary metabolites
